MapMan bin: RNA processing > RNA 3'-end processing > mRNA polyadenylation > Cleavage Stimulatory Factor (CstF) complex > component CstF64/Rna15
Species: Carpinus fangiana
Database: MapMan bin assignment (PLAZA 5.0)
Identifier: 16.3.1.3.2
Parent bin: RNA processing > RNA 3'-end processing > mRNA polyadenylation > Cleavage Stimulatory Factor (CstF) complex

Genes assigned to this bin (1):
- Cfa018249
